L-tyrosine biosynthesis II in Pylaiella littoralis
Subsystem of 16bestgem Pylaiella littoralis, a genome-scale metabolic model of Pylaiella littoralis. It holds 4 reactions and 3 genes.

1. Chorismate pyruvatemutase
   chorismate <-> prephenate  (cytosol)
   Genes: P_littoralis_Contig211_17_1

2. L-Aspartate:2-oxoglutarate aminotransferase
   L-arogenate + oxaloacetate <-> prephenate + L-aspartate  (cytosol)
   Genes: (P_littoralis_Contig239_5_1) or (P_littoralis_Contig286_56_1)

3. L-arogenate:2-oxoglutarate aminotransferase
   L-arogenate + 2-oxoglutarate <-> prephenate + L-glutamate  (cytosol)
   Genes: (P_littoralis_Contig239_5_1) or (P_littoralis_Contig286_56_1)

4. L-arogenate:NAD+ oxidoreductase
   L-arogenate + NADP+ -> L-tyrosine + CO2 + NADPH  (cytosol)
   Genes: P_littoralis_Contig286_56_1

Genes: P_littoralis_Contig211_17_1, P_littoralis_Contig239_5_1, P_littoralis_Contig286_56_1